LPS lipid A biosynthesis in Mycolicibacterium parafortuitum

Class: Bacterial outer membrane biogenesis. Proteins placed by automatic annotation (unreviewed entries).

Member: UDP-N-acetylglucosamine diphosphorylase (EC 2.7.7.23); glucosamine-1-phosphate N-acetyltransferase (EC 2.3.1.157). Genes: glmU (MPP7335_05517, A0A375YRX7)
  N-acetyl-alpha-D-glucosamine 1-phosphate + UTP + H(+) = UDP-N-acetyl-alpha-D-glucosamine + diphosphate [RHEA:13509]
  alpha-D-glucosamine 1-phosphate + acetyl-CoA = N-acetyl-alpha-D-glucosamine 1-phosphate + CoA + H(+) [RHEA:13725]
